Protein translocation > chloroplast > inner envelope TIC translocation system > TOC-TIC interconnecting protein (Tic236)
Sorghum bicolor, MapMan bin assignment (PLAZA 5.0)

Identifier: 23.1.3.7
Parent bin: Protein translocation > chloroplast > inner envelope TIC translocation system

Genes assigned to this bin (1):
- LOC8056518 (uncharacterized LOC8056518)
